# Cellular respiration > oxidative phosphorylation > cytochrome c > CCM cytochrome c maturation system (system I) > CcmABC complex

Organism: Pisum sativum
Source: MapMan bin assignment (PLAZA 5.0)

Cellular respiration > oxidative phosphorylation > cytochrome c > CCM cytochrome c maturation system (system I) > CcmABC complex > ATP-binding component CcmA (1):
Psat4g008800

Cellular respiration > oxidative phosphorylation > cytochrome c > CCM cytochrome c maturation system (system I) > CcmABC complex > integral membrane component CcmB (1):
- Psat1g132520

Cellular respiration > oxidative phosphorylation > cytochrome c > CCM cytochrome c maturation system (system I) > CcmABC complex > component CcmC (1):
Psat0s922g0240

Identifier: 2.4.4.2.1
Parent bin: Cellular respiration > oxidative phosphorylation > cytochrome c > CCM cytochrome c maturation system (system I)
Child terms with annotated genes: Cellular respiration > oxidative phosphorylation > cytochrome c > CCM cytochrome c maturation system (system I) > CcmABC complex > ATP-binding component CcmA (1); Cellular respiration > oxidative phosphorylation > cytochrome c > CCM cytochrome c maturation system (system I) > CcmABC complex > integral membrane component CcmB (1); Cellular respiration > oxidative phosphorylation > cytochrome c > CCM cytochrome c maturation system (system I) > CcmABC complex > component CcmC (1)
